EMBL GEMs Cnuella takakiae RG1 1: Lysine metabolism
Organism: Cnuella takakiae RG1 1
16 reactions and 7 genes.
The model file names no subsystems; reactions are grouped by the subsystem or pathway that their identifiers have in BiGG, VMH, KEGG or MetaCyc, so a group may be only a fragment of its pathway.

1. Lysine oxygenase (LYSMO), EC 1.13.12.2
   L-Lysine + O2 → CO2 + H+ + H2O + 5-Aminopentanamide  (cytosol)
   Genes: WP_073047719.1

2. APENTAMAH, EC 3.5.1.30
   H2O + 5-Aminopentanamide → 5-Aminopentanoate + Ammonia  (cytosol)
   Genes: WP_073041344.1

3. 5-aminopentanoate:2-oxoglutarate aminotransferase (APTNAT), EC 2.6.1.48
   2-Oxoglutarate + 5-Aminopentanoate ⇌ L-Glutamate + 5-Oxopentanoate  (cytosol)

4. 2 aminoadipate transaminase (AATA), EC 2.6.1.39
   L-Glutamate + 2 Oxoadipate ⇌ 2-Oxoglutarate + L 2 Aminoadipate  (cytosol)

5. D Lysine2 oxoglutarate aminotransferase (DLYSOXGAT)
   2-Oxoglutarate + D-Lysine ⇌ D-Glutamate + 6-Amino-2-oxohexanoate  (cytosol)

6. PPD2CSPp spontaneous cyclization reaction (AOXHEXCYCL)
   6-Amino-2-oxohexanoate ⇌ H2O + Delta1-Piperideine-2-carboxylate  (cytosol)

7. L PipecolateNADP 2 oxidoreductase (1PPDCRc), EC 1.5.1.21
   H+ + NADPH + Delta1-Piperideine-2-carboxylate → NADP+ + L-Pipecolate  (cytosol)

8. L Pipecolateoxygen 1 6 oxidoreductase (LPCOXc), EC 1.5.3.7
   O2 + L-Pipecolate → H+ + Hydrogen peroxide + 2,3,4,5-Tetrahydropyridine-2-carboxylate  (cytosol)

9. AAPSAS (AADSACYCL), EC 1.2.1.31, 1.4.1.18
   H+ + H2O + 2,3,4,5-Tetrahydropyridine-2-carboxylate ⇌ L 2 Aminoadipate 6 semialdehyde  (cytosol)

10. L-aminoadipate-semialdehyde dehydrogenase (NADH) (AASAD3), EC 1.2.1.31
   H2O + NAD+ + L 2 Aminoadipate 6 semialdehyde → 2 H+ + NADH + L 2 Aminoadipate  (cytosol)
   Genes: WP_073040104.1

11. Glutarate-semialdehyde:NAD+ oxidoreductase (OXPTNDH), EC 1.2.1.20
   H2O + NAD+ + 5-Oxopentanoate → 2 H+ + NADH + Glutarate  (cytosol)

12. Glutaryl-CoA synthetase (GLCOAS), EC 6.2.1.6
   ATP + CoA + Glutarate → ADP + Phosphate + Glutaryl-CoA  (cytosol)
   Genes: WP_073042614.1

13. Glutaryl-CoA dehydrogenase (citosol) (GLUTCOADHc), EC 1.3.99.7
   FAD + H+ + Glutaryl-CoA → Crotonoyl-CoA + CO2 + FADH2  (cytosol)
   Genes: WP_073047185.1

14. Lysine racemase (LYSRC), EC 5.1.1.9
   L-Lysine ⇌ D-Lysine  (cytosol)

15. 2 Oxoadipatelipoamde 2 oxidoreductase decarboxylating and acceptor succinylating (OXOADLR), EC 1.2.4.2
   H+ + 2 Oxoadipate + Lipoamide → CO2 + S-Glutaryldihydrolipoamide  (cytosol)
   Genes: WP_083596699.1

16. Glutaryl CoAdihydrolipoamide S succinyltransferase (GLCOASYNT), EC 2.3.1.61
   CoA + S-Glutaryldihydrolipoamide → Dihydrolipoamide + Glutaryl-CoA  (cytosol)
   Genes: WP_073047900.1